L-lysine biosynthesis via DAP pathway in Psychrobacillus lasiicapitis

Class: Amino-acid biosynthesis. Proteins placed by automatic annotation (unreviewed entries).

Sub-pathway: (S)-tetrahydrodipicolinate from L-aspartate
Step 1 of 4: aspartate kinase (EC 2.7.2.4). Genes: FG382_17770 (A0A544SYE2), FG382_09715 (A0A544T8Z4)
  L-aspartate + ATP = 4-phospho-L-aspartate + ADP [RHEA:23776]
Step 2 of 4: aspartate-semialdehyde dehydrogenase (EC 1.2.1.11). Genes: asd (FG382_05105, A0A544TF57)
  L-aspartate 4-semialdehyde + phosphate + NADP(+) = 4-phospho-L-aspartate + NADPH + H(+) [RHEA:24284]
Step 3 of 4: 4-hydroxy-tetrahydrodipicolinate synthase (EC 4.3.3.7). Genes: hpaI (FG382_19470, A0A544SWH9), dapA (FG382_05110, A0A544TF59)
  L-aspartate 4-semialdehyde + pyruvate = (2S,4S)-4-hydroxy-2,3,4,5-tetrahydrodipicolinate + H2O + H(+) [RHEA:34171]
Step 4 of 4: 4-hydroxy-tetrahydrodipicolinate reductase (EC 1.17.1.8). Genes: dapB (FG382_02020, A0A544THL6)
  (S)-2,3,4,5-tetrahydrodipicolinate + NADP(+) + H2O = (2S,4S)-4-hydroxy-2,3,4,5-tetrahydrodipicolinate + NADPH + H(+) [RHEA:35331]
  (S)-2,3,4,5-tetrahydrodipicolinate + NAD(+) + H2O = (2S,4S)-4-hydroxy-2,3,4,5-tetrahydrodipicolinate + NADH + H(+) [RHEA:35323]

Sub-pathway: DL-2,6-diaminopimelate from (S)-tetrahydrodipicolinate
Step 1 of 1: diaminopimelate dehydrogenase (EC 1.4.1.16). Genes: FG382_13220 (A0A544T589)
  meso-2,6-diaminopimelate + NADP(+) + H2O = (S)-2-amino-6-oxoheptanedioate + NH4(+) + NADPH + H(+) [RHEA:13561]

Sub-pathway: LL-2,6-diaminopimelate from (S)-tetrahydrodipicolinate (acetylase route)
Step 1 of 3: tetrahydrodipicolinate N-acetyltransferase (EC 2.3.1.89). Genes: dapD (FG382_12980, A0A544T508)
  (S)-2,3,4,5-tetrahydrodipicolinate + acetyl-CoA + H2O = L-2-acetamido-6-oxoheptanedioate + CoA [RHEA:13085]

Sub-pathway: LL-2,6-diaminopimelate from (S)-tetrahydrodipicolinate (succinylase route)
Step 3 of 3: succinyl-diaminopimelate desuccinylase (EC 3.5.1.18). Genes: FG382_14885 (A0A544T382)
  N-succinyl-(2S,6S)-2,6-diaminopimelate + H2O = (2S,6S)-2,6-diaminopimelate + succinate [RHEA:22608]

Sub-pathway: DL-2,6-diaminopimelate from LL-2,6-diaminopimelate
Step 1 of 1: diaminopimelate epimerase (EC 5.1.1.7). Genes: dapF (FG382_17840, A0A544SYM6)
  (2S,6S)-2,6-diaminopimelate = meso-2,6-diaminopimelate [RHEA:15393]

Sub-pathway: L-lysine from DL-2,6-diaminopimelate
Step 1 of 1: diaminopimelate decarboxylase (EC 4.1.1.20). Genes: lysA (FG382_02315, A0A544THW3)
  meso-2,6-diaminopimelate + H(+) = L-lysine + CO2 [RHEA:15101]
